Reactions without an EC number in the metabolic network maranas_iVS941_09292015 of Methanosarcina acetivorans (strain ATCC 35395 / DSM 2834 / JCM 12185 / C2A) (part 2 of 2)

- (MEVK1): ATP + (R)-Mevalonate => ADP + (R)-5-phosphomevalonate [cytoplasm]. Genes: MA0602
- (PANTS): ATP + beta-alanine + (R)-Pantoate => diphosphate + AMP + (R)-Pantothenate [cytoplasm]. Genes: MA1278
- (LDH_L): NADH + pyruvate <=> NAD(+) + L-Lactate [cytoplasm]
- (ASNN): L-Asparagine + H2O => NH4(+) + L-Aspartate [cytoplasm]. Genes: MA1317
- (HSERTA): acetyl-CoA + L-Homoserine <=> CoA + O Acetyl L homoserine [cytoplasm]. Genes: MA2714
- (THRAr): glycine + acetaldehyde <=> L-Threonine [cytoplasm]. Genes: MA3520
- (ACGS): acetyl-CoA + L-Glutamate => CoA + N-acetyl-L-glutamate [cytoplasm]. Genes: MA0239 or MA3564 or MA4339
- (PRASCS): (2S)-2-[5-amino-1-(5-phospho-beta-D-ribosyl)imidazole-4-carboxamido]succinate + ADP + phosphate <=> ATP + 5-amino-1-(5-phospho-D-ribosyl)imidazole-4-carboxylate + L-Aspartate [cytoplasm]. Genes: MA4063
- (GHMT2): (6S)-5,6,7,8-tetrahydrofolate + L-Serine => (6R)-5,10-methylene-5,6,7,8-tetrahydrofolate + glycine + H2O [cytoplasm]. Genes: MA3520
- (MI1PP): 1D-myo-Inositol 1-phosphate + H2O => myo-inositol + phosphate [cytoplasm]. Genes: MA3344
- (DHORD7): orotate + Coenzyme ferredoxin 420-2 (reduced) <=> Coenzyme ferredoxin 420-2 (oxidized) + (S)-Dihydroorotate [cytoplasm]. Genes: MA0583
- (SLDx/SLDxi2): NADH + 3-sulfopyruvate <=> NAD(+) + L-sulfolactate [cytoplasm]. Genes: MA0819 or MA3665
- (FUM): fumarate + H2O <=> L-Malate [cytoplasm]. Genes: MA1001 or (MA2497 and MA2498)
- (R04347): 5,6,7,8-tetrahydromethanopterin + methyl-coenzyme M <=> 5-methyl-5,6,7,8-tetrahydromethanopterin + coenzyme M [cytoplasm]. Genes: MA0270 or MA0271 or MA1806
- (ORNTAC): N-acetyl-L-glutamate + L-ornithine <=> N(2)-acetyl-L-ornithine + L-Glutamate [cytoplasm]. Genes: MA3564
- (RBK): ATP + D-Ribose => ADP + alpha-D-ribofuranose 5-phosphate [cytoplasm]. Genes: MA1373
- (IG3PS): 5-[(5-phospho-1-deoxy-D-ribulos-1-ylimino)methylamino]-1-(5-phospho-beta-D-ribosyl)imidazole-4-carboxamide + L-Glutamine => 5-amino-1-(5-phospho-beta-D-ribosyl)imidazole-4-carboxamide + D-erythro-1-(imidazol-4-yl)glycerol 3-phosphate + L-Glutamate [cytoplasm]. Genes: MA0541 and MA0913
- (AHSERL2): hydrogen sulfide + O Acetyl L homoserine => acetate + L-Homocysteine [cytoplasm]. Genes: MA2532 or MA2715
- (GF4GL_DASH_0): GTP + Coenzyme ferredoxin 420-0 + L-Glutamate => GDP + Coenzyme ferredoxin 420-1 + phosphate [cytoplasm]. Genes: MA0135 or MA3512
- (ASPTA): 2-oxoglutarate + L-Aspartate <=> oxaloacetate + L-Glutamate [cytoplasm]. Genes: MA1816
- (ORNCD): L-ornithine => NH4(+) + L-Proline [cytoplasm]. Genes: MA3252
- (LYSTRS): ATP + a tRNALys + L-Lysine => diphosphate + AMP + L-Lysine-tRNA (Lys) [cytoplasm]. Genes: MA0534 or MA0760 or MA1684
- (R07646): diphosphate + AMP + L-Lysyl-tRNA(Pyl) <=> ATP + a tRNAPyl + L-Lysine [cytoplasm]. Genes: MA0155
- (ABTA): 2-oxoglutarate + 4-aminobutanoate => succinate semialdehyde + L-Glutamate [cytoplasm]. Genes: MA0119 or MA2859
- (HSDy): NADP(+) + L-Homoserine <=> NADPH + L-aspartate 4-semialdehyde [cytoplasm]. Genes: MA2572
- (TYRTRS): ATP + a tRNATyr + L-Tyrosine => diphosphate + AMP + L-Tyrosyl-tRNA(Tyr) [cytoplasm]. Genes: MA0815
- (2PLS): GTP + L-Lactate => GDP + 2-phospho-L-lactate [cytoplasm]
- (THRPS): ATP + L-Threonine => ADP + O-phospho-L-threonine [cytoplasm]
- (R00002): 4 ADP + 2 e(-) + 4 phosphate <=> 4 ATP + H2O [cytoplasm]. Genes: MA1209
- (ASP1DC): L-Aspartate => CO2 + beta-alanine [cytoplasm]. Genes: MA0006 or MA1949
- (GLUDyi): 2-oxoglutarate + NADPH + NH4(+) => NADP(+) + L-Glutamate + H2O [cytoplasm]. Genes: MA3169
- (CBPS): hydrogencarbonate + 2 ATP + L-Glutamine + H2O => 2 ADP + carbamoyl phosphate + phosphate + L-Glutamate [cytoplasm]. Genes: MA2143 and MA2144
- (LEUTRS): ATP + a tRNALeu + L-Leucine => diphosphate + AMP + L-Leucyl-tRNA(Leu) [cytoplasm]. Genes: MA1611
- (HSK): ATP + L-Homoserine => ADP + O-phospho-L-homoserine [cytoplasm]
- (NBAHH): beta-alanine + L-Histidine <=> carnosine + H2O [cytoplasm]. Genes: MA2653
- (GLUTRS): ATP + a tRNAglu + L-Glutamate => diphosphate + AMP + L-Glutamyl-tRNA(Glu) [cytoplasm]. Genes: MA0587
- (CYRDAS): 2 ATP + Cobyrinate + 2 L-Glutamine + H2O => 2 ADP + diphosphate + Cob(II)yrinate a,c diamide + 2 L-Glutamate [cytoplasm]. Genes: MA0106 or MA3626
- (PPNCL2): CTP + (R)-4'-phosphopantothenate + L-Cysteine => CMP + diphosphate + N-[(R)-4-phosphopantothenoyl]-L-cysteine [cytoplasm]. Genes: MA1280
- (ASNS1): ATP + L-Aspartate + L-Glutamine + H2O => diphosphate + AMP + L-Asparagine + L-Glutamate [cytoplasm]. Genes: MA1966
- (HSTPT): 3-(imidazol-4-yl)-2-oxopropyl phosphate + L-Glutamate => 2-oxoglutarate + L-histidinol phosphate [cytoplasm]. Genes: MA0118 or MA0942
- (ALATRS): ATP + a tRNAAla + L-Alanine => diphosphate + AMP + L-Alanyl-tRNA(Ala) [cytoplasm]. Genes: MA0194 or MA2014
- (MDH/MDHi2): NADH + oxaloacetate <=> NAD(+) + L-Malate [cytoplasm]. Genes: MA0819 or MA3665
- (CYSDS): L-Cysteine + H2O => hydrogen sulfide + pyruvate + NH4(+) [cytoplasm]. Genes: MA2532 or MA2715
- (FMFTSPFT_b): 5,6,7,8-tetrahydrosarcinapterin + UNK:M_formmfr <=> 5-Formyl-5,6,7,8-tetrahydromethanopterin + UNK:M_mfr [cytoplasm]
- (AOXSr): CoA + CO2 + (8S)-8-amino-7-oxononanoate <=> 6-carboxyhexanoyl-CoA + L-Alanine [cytoplasm]
- (R02364): NADP(+) + Semiquinone <=> NADPH + Quinone [cytoplasm]. Genes: MA0147 or MA0771 or MA0773
- (DAPDC): UNK:M_26dap_DASH_M => CO2 + L-Lysine [cytoplasm]. Genes: MA0726
- (R05743): H2O2 + Oxidized rubredoxin <=> Reduced rubredoxin + Superoxide anion [cytoplasm]. Genes: MA3737
- (P5CRx): NADH + (S)-1-pyrroline-5-carboxylate => NAD(+) + L-Proline [cytoplasm]. Genes: MA4102
- (DPR): NADPH + 2-dehydropantoate => NADP(+) + (R)-Pantoate [cytoplasm]
- (SLDy): NADP(+) + L-sulfolactate <=> NADPH + 3-sulfopyruvate [cytoplasm]. Genes: MA0819
- (GF4GL_DASH_3): GTP + Coenzyme ferredoxin 420-3 + L-Glutamate => GDP + Coenzyme ferredoxin 420-4 + phosphate [cytoplasm]. Genes: MA0135 or MA3512
- (R04273): Peptidylproline (omega=0) <=> Peptidylproline (omega=180) [cytoplasm]. Genes: MA1661 or MA2813 or MA3136 or MA3137 or MA3138
- (GK_adp): ADP + D-Glucose => D-glucose 6-phosphate + AMP [cytoplasm]
- (R01159): S-adenosyl-L-homocysteine + N(pros)-methyl-L-histidine <=> S-adenosyl-L-methionine + L-Histidine [cytoplasm]. Genes: MA0297 or MA0303 or MA0719 or MA1288 or MA1319 or MA2152 or MA2333 or MA2408 or MA3655 or MA4347
- (R00381): diphosphate + AMP + UNK:M_C00039_nm <=> ATP + UNK:M_C00039_m + UNK:M_C00039_n [cytoplasm]. Genes: MA0728 or MA2571
- (DAPDH): NADPH + (S)-2,3,4,5-tetrahydrodipicolinate + NH4(+) => NADP(+) + UNK:M_26dap_DASH_M [cytoplasm]
- (SPODM): 2 Superoxide anion => H2O2 + O2 [cytoplasm]. Genes: MA1574 and MA2422
- (CDGGGSAT2): CDP-2-O-(3'-hydroxy)geranyl-3-O-geranyl-sn-glycerol + L-Serine => CMP + 2-O-(3'-hydroxy)geranyl-3-O-geranyl-sn-glyceroserine [cytoplasm]. Genes: MA0116
- (GF4GL_DASH_2): GTP + Coenzyme ferredoxin 420-2 (oxidized) + L-Glutamate => GDP + Coenzyme ferredoxin 420-3 + phosphate [cytoplasm]. Genes: MA0135 or MA3512
- (GLU5K): ATP + L-Glutamate => ADP + L-glutamyl 5-phosphate [cytoplasm]. Genes: MA4101
- (ADSS): IMP + GTP + L-Aspartate => GDP + N6-(1,2-Dicarboxyethyl)-AMP + phosphate [cytoplasm]. Genes: MA1919 or MA4118
- (CYSTRS): ATP + a tRNACys + L-Cysteine => diphosphate + AMP + L-Cysteinyl-tRNA(Cys) [cytoplasm]. Genes: MA0749
- (TRPS1): (1S,2R)-1-C-(indol-3-yl)glycerol 3-phosphate + L-Serine => glyceraldehyde 3-phosphate + L-Tryptophan + H2O [cytoplasm]. Genes: (MA2990 and MA2991) or MA3198
- (GLUPRT): 5-phospho-alpha-D-ribose 1-diphosphate + L-Glutamine + H2O => diphosphate + 5-phospho-beta-D-ribosylamine + L-Glutamate [cytoplasm]. Genes: MA3193
- (GLUS_F420): 2-oxoglutarate + Coenzyme ferredoxin 420-2 (reduced) + L-Glutamine => Coenzyme ferredoxin 420-2 (oxidized) + 2 L-Glutamate [cytoplasm]
- (LYSAM): (3S)-3,6-diaminohexanoate <=> L-Lysine [cytoplasm]. Genes: MA3979
- (TKT1): alpha-D-ribofuranose 5-phosphate + D-Xylulose 5-phosphate <=> glyceraldehyde 3-phosphate + D-sedoheptulose 7-phosphate [cytoplasm]
- (THRTRS): ATP + a tRNAThr + L-Threonine => diphosphate + AMP + L-Threonyl-tRNA(Thr) [cytoplasm]. Genes: MA2896
- (TYRTA): 2-oxoglutarate + L-Tyrosine <=> 3-(4-hydroxyphenyl)pyruvate + L-Glutamate [cytoplasm]. Genes: MA0636 or MA0925 or MA1385 or MA1712 or MA1819
- (GLUDC): L-Glutamate => CO2 + 4-aminobutanoate [cytoplasm]. Genes: MA0006 or MA1949 or MA3012 or MA3496
- (ADCYRS): 4 ATP + adenosylcob(III)yrinate a,c-diamide + 4 L-Glutamine + 4 H2O => 4 ADP + adenosylcob(III)yrate + 4 phosphate + 4 L-Glutamate [cytoplasm]. Genes: MA3250
- (GLUTRS_Gln): ATP + a tRNAGln + L-Glutamate => diphosphate + AMP + L-Glutamyl-tRNA(Glu) [cytoplasm]
- (R03522): RX + glutathione <=> an S-substituted glutathione + UNK:M_C01318 [cytoplasm]. Genes: MA3610
- (R03446): ADP-D-ribose + [Dinitrogen reductase] <=> ADP-D-ribosyl-[dinitrogen reductase] + H2O [cytoplasm]. Genes: MA4144
- (ARGDr): NH4(+) + L-Citrulline <=> L-Arginine + H2O [cytoplasm]. Genes: MA0792
- (OPAH): ADP + phosphate + L-Glutamate <=> ATP + 5-oxo-L-proline + 2 H2O [cytoplasm]. Genes: MA2300
- (KARA1): NADP(+) + (2R)-2,3-dihydroxy-3-methylbutanoate <=> NADPH + (S)-2-Acetolactate [cytoplasm]. Genes: MA3790
- (GF4GL_DASH_1): GTP + Coenzyme ferredoxin 420-1 + L-Glutamate => GDP + Coenzyme ferredoxin 420-2 (oxidized) + phosphate [cytoplasm]. Genes: MA0135 or MA3512
- (CDGGGSAT): CDP-2,3-digeranylgeranyl-sn-glycerol + L-Serine => CMP + 2,3-di-O-geranylgeranyl-sn-glyceroserine [cytoplasm]. Genes: MA0116
- (ACLDC): (S)-2-Acetolactate => CO2 + (R)-Acetoin [cytoplasm]. Genes: MA3744
- (R00197): pyruvate + 2 Ferrocytochrome c <=> 2 Ferricytochrome c + L-Lactate [cytoplasm]. Genes: MA4631
- (R02624): methanol + Protein glutamate <=> UNK:M_C04310 + H2O [cytoplasm]. Genes: MA0015 or MA3067
- (DB4PS): D-Ribulose 5-phosphate => 2-hydroxy-3-oxobutyl phosphate + formate [cytoplasm]. Genes: MA0548
- (R00297): Reduced acceptor + pyruvate <=> Acceptor + L-Lactate [cytoplasm]. Genes: MA0121 or MA1566 or MA1567 or MA4419 or MA4632
- (SMTZS): sulfoacetaldehyde + L-Cysteine => 2-sulfomethyl-L-thioproline + H2O [cytoplasm]
- (FMFD_b): CO2 + 2 Ferredoxin (reduced) 2[4Fe-4S] + UNK:M_mfr <=> 2 Ferredoxin (oxidized) 2[4Fe-4S] + UNK:M_formmfr + H2O [cytoplasm]
- (R07180): 2 Thiol-containing reductant + ROOH <=> ROH + an organic disulfide + H2O [cytoplasm]. Genes: MA4068 or MA4103
- (CMLDC): 2-Carboxy-2-5-dihydro-5-oxofuran-2-acetate => CO2 + (4,5-dihydro-5-oxofuran-2-yl)-acetate [cytoplasm]. Genes: MA3991
- (ANS): chorismate + L-Glutamine => anthranilate + pyruvate + L-Glutamate [cytoplasm]. Genes: MA2986 and MA2987
- (Biomass): 5e-06 Coenzyme F390 (guanosine) + 0.1767 UTP + 5e-06 Coenzyme F390 (adenosine) + 0.2637 GTP + 0.1637 CTP + 0.0001 (6S)-5,6,7,8-tetrahydrofolate + 0.0001 acetyl-CoA + 3e-06 succinyl-CoA + 0.0013 2,3-O-phytanyl-sn-glycero-1-phosphoserine + 0.0262 putrescine + 6e-06 CoA + 0.0001 NADH + 0.0154 alpha-maltotetraose + 0.0022 NAD(+) + 0.0001 NADP(+) + 0.0012 AMP + 1.2024 ATP + 0.0135 2-O-(3'-hydroxyl)phytanyl-3-O-phytanyl-sn-glycero-1-phospho-1'-myo-inositol + 0.0004 NADPH + 0.0007 archaetidylglycerol + 0.0236 5,6,7,8-tetrahydrosarcinapterin + 0.0047 sym-homospermidine + 0.036011 dATP + 0.6704 glycine + 0.023391 dGTP + 0.023391 dCTP + 0.036011 dTTP + 0.0206 coenzyme M + 0.0027 2,3-O-phytanyl-sn-glycero-1-phospho-myo-inositol + 0.0047 Adenosylcobalamin-HBI + 3e-05 Coenzyme ferredoxin 420-3 + 0.0004 Coenzyme ferredoxin 420-4 + 0.0003 Coenzyme ferredoxin 420-5 + 1e-05 Coenzyme ferredoxin 420-6 + 0.0007 2,3-bis-O-phytanyl-sn-glycero-1-phosphoethanolamine + 0.0027 2-O-(3'-hydroxy)phytanyl-3-O-phytanyl-sn-glycero-l-phosphoethanolamine + 1e-06 Coenzyme ferredoxin 420-7 + 0.002 Coenzyme F430 + 4e-05 Coenzyme ferredoxin 420-2 (oxidized) + 0.0162 Glucosaminyl archaetidyl-myo-inositol + 0.0115 2-O-(3'-hydroxy)phytanyl-3-O-phytanyl-sn-glycero-l-phosphoserine + 0.0101 2-O-(3'-hydroxy)phytanyl-3-O-phytanyl-sn-glycerol-1-phospho-3'-sn-glycerol + 0.0005 coenzyme B + 0.5621 L-Alanine + 0.3237 L-Arginine + 0.2638 L-Asparagine + 0.2638 L-Aspartate + 0.1002 L-Cysteine + 0.288 L-Glutamine + 0.288 L-Glutamate + 0.1037 L-Histidine + 0.3179 L-Isoleucine + 0.493 L-Leucine + 0.3755 L-Lysine + 0.1682 L-Methionine + 0.2027 L-Phenylalanine + 0.2419 L-Proline + 0.2361 L-Serine + 0.2776 L-Threonine + 0.0622 L-Tryptophan + 0.1509 L-Tyrosine + 0.4631 L-Valine + H2O => biomass + 0.9978 ADP + 0.799 diphosphate + phosphate [cytoplasm]
- (ASPTRS): ATP + tRNAasp + L-Aspartate => diphosphate + AMP + L-Aspartyl-tRNA(Asp) [cytoplasm]. Genes: MA1684
- (R01645): 2-oxoheptanedioic acid <=> succinate semialdehyde + pyruvate [cytoplasm]. Genes: MA4608
- (GLUDxi): NAD(+) + L-Glutamate + H2O => NADH + 2-oxoglutarate + NH4(+) [cytoplasm]. Genes: MA3169
- (ASPCT): carbamoyl phosphate + L-Aspartate => N-carbamoyl-L-aspartate + phosphate [cytoplasm]. Genes: MA4502
- (HISTD): L-histidinol + 2 NAD(+) + H2O => 2 NADH + L-Histidine [cytoplasm]. Genes: MA3201
- (ASPKi): ATP + L-Aspartate => ADP + 4-phospho-L-aspartate [cytoplasm]. Genes: MA0131
- (CTPS2): UTP + ATP + L-Glutamine + H2O => CTP + ADP + phosphate + L-Glutamate [cytoplasm]. Genes: MA3279
- (H4MPTGL_atp): 5,6,7,8-tetrahydromethanopterin + ATP + L-Glutamate => ADP + 5,6,7,8-tetrahydrosarcinapterin + phosphate [cytoplasm]
- (RPE): D-Ribulose 5-phosphate <=> D-Xylulose 5-phosphate [cytoplasm]
- (ME1_rev/R00214): NADH + CO2 + pyruvate <=> NAD(+) + L-Malate [cytoplasm]. Genes: MA1002 or MA1735
- (LPPGS): GTP + 2-phospho-L-lactate => diphosphate + (2S)-lactyl-2-diphospho-5'-guanosine [cytoplasm]. Genes: MA0938
- (ILETA): 3-methyl-2-oxopentanoate + L-Glutamate <=> 2-oxoglutarate + L-Isoleucine [cytoplasm]. Genes: MA4349
- (7MHTS): ATP + 7-Mercaptoheptanoic acid + L-Threonine => ADP + 7-Mercaptoheptanoylthreonine + phosphate [cytoplasm]. Genes: MA0339 or MA4006
- (METGL): L-Methionine + H2O => 2-oxobutanoate + methanethiol + NH4(+) [cytoplasm]. Genes: MA2532 or MA2715
- (PSERT): 3-phosphooxypyruvate + L-Glutamate => 2-oxoglutarate + O-Phospho-L-serine [cytoplasm]. Genes: MA2304
- (HMGCOARi): (3S)-3-hydroxy-3-methylglutaryl-CoA + 2 NADPH => CoA + 2 NADP(+) + (R)-Mevalonate [cytoplasm]. Genes: MA3073
- (FCLPA): L-fuculose 1-phosphate <=> dihydroxyacetone phosphate + L-Lactaldehyde [cytoplasm]. Genes: MA0263
- (ARGSL): Argininosuccinic acid <=> fumarate + L-Arginine [cytoplasm]. Genes: MA1318
- (R03015): Reduced acceptor + CO2 + UNK:M_mfr <=> Acceptor + UNK:M_formmfr + H2O [cytoplasm]. Genes: MA0835
- (GF4GL_DASH_5): GTP + Coenzyme ferredoxin 420-5 + L-Glutamate => GDP + Coenzyme ferredoxin 420-6 + phosphate [cytoplasm]. Genes: MA0135 or MA3512
- (R07158): Acid + 2 Ferredoxin (reduced) 2[4Fe-4S] <=> an aldehyde + 2 Ferredoxin (oxidized) 2[4Fe-4S] + H2O [cytoplasm]. Genes: MA1714 or MA2962 or MA3989
- (F430S1): 2 ATP + Dihydrosirohydrochlorin + Ni(2+) + 2 L-Glutamine + 2 H2O => 2 ADP + Coenzyme F390 precursor 1 + 2 phosphate + 2 L-Glutamate [cytoplasm]
- (ARGSS): ATP + L-Aspartate + L-Citrulline => diphosphate + AMP + Argininosuccinic acid [cytoplasm]. Genes: MA2142
- (GF4GL_DASH_4): GTP + Coenzyme ferredoxin 420-4 + L-Glutamate => GDP + Coenzyme ferredoxin 420-5 + phosphate [cytoplasm]. Genes: MA0135 or MA3512
- (OCBT): carbamoyl phosphate + L-ornithine <=> phosphate + L-Citrulline [cytoplasm]. Genes: MA3310
- (DHFS): ATP + 7,8-dihydropteroate + L-Glutamate => ADP + 7,8-dihydrofolate + phosphate [cytoplasm]. Genes: MA1824 or MA4543
- (AHC): S-adenosyl-L-homocysteine + H2O <=> adenosine + L-Homocysteine [cytoplasm]. Genes: MA1275
- (TKT2): beta-D-fructose 6-phosphate + glyceraldehyde 3-phosphate <=> D-erythrose 4-phosphate + D-Xylulose 5-phosphate [cytoplasm]
- (PNTK): ATP + (R)-Pantothenate => ADP + (R)-4'-phosphopantothenate [cytoplasm]. Genes: MA1279
- (CAM): CO2 + H2O => UNK:M_H2CO3 [extracellular region]
- (R00052): 2 an organochlorine compound + 2 H2O <=> 2 Alkane + H2O2 + 2 chloride [cytoplasm]. Genes: MA0993
- (SERTRS): ATP + a tRNAser + L-Serine => L-seryl-tRNA(Ser) + diphosphate + AMP [cytoplasm]. Genes: MA4048
- (ARGTRS): ATP + a tRNAArg + L-Arginine => diphosphate + AMP + L-Arginyl-tRNA(Arg) [cytoplasm]. Genes: MA0043
- (R01288): unnamed compound MNXM1366868 (id of the beta release) + O-succinyl-L-homoserine <=> succinate + L-Homocysteine [cytoplasm]. Genes: MA0722 or MA0790 or MA0961
- (R00390): diphosphate + AMP + Acyl-CoA <=> CoA + ATP + Long-chain carboxylate [cytoplasm]. Genes: MA1028 or MA1422 or MA3717
- (GLNS): ATP + NH4(+) + L-Glutamate => ADP + phosphate + L-Glutamine [cytoplasm]. Genes: MA3382 or MA4216
- (PSLS): sulfite + phosphoenolpyruvate => L-sulfolactyl phosphate [cytoplasm]
- (GF4GL_DASH_6): GTP + Coenzyme ferredoxin 420-6 + L-Glutamate => GDP + Coenzyme ferredoxin 420-7 + phosphate [cytoplasm]. Genes: MA0135 or MA3512
- (AKSCAL): acetyl-CoA + 2-oxooctanedioic acid + H2O => 6-carboxyhexanoyl-CoA + (R)-Glycerate [cytoplasm]
- (ALATA_L): 2-oxoglutarate + L-Alanine <=> pyruvate + L-Glutamate [cytoplasm]. Genes: MA0636 or MA0925 or MA1385 or MA1712 or MA1819
- (TRPTRS): ATP + a tRNATrp + L-Tryptophan => diphosphate + AMP + L-Tryptophanyl-tRNA(Trp) [cytoplasm]. Genes: MA0172
- (DHORTS): N-carbamoyl-L-aspartate <=> (S)-Dihydroorotate + H2O [cytoplasm]. Genes: MA0892
- (TRPS2): indole + L-Serine => L-Tryptophan + H2O [cytoplasm]. Genes: MA3198 or MA2991
- (MDHy): NADP(+) + L-Malate <=> NADPH + oxaloacetate [cytoplasm]. Genes: MA0819
- (PHETRS): ATP + a tRNAPhe + L-Phenylalanine => diphosphate + AMP + L-Phenylalanyl-tRNA(Phe) [cytoplasm]. Genes: (MA0090 and MA1956) or (MA0171 and MA1956)
- (ILETRS): ATP + a tRNAIle + L-Isoleucine => diphosphate + AMP + L-Isoleucyl-tRNA(Ile) [cytoplasm]. Genes: MA2431 or MA3052 or MA3621
- (PROTRS): ATP + a tRNAPro + L-Proline => diphosphate + AMP + L-Prolyl-tRNA(Pro) [cytoplasm]. Genes: MA3886
- (THRS): O-phospho-L-homoserine + H2O => phosphate + L-Threonine [cytoplasm]. Genes: MA1610 or MA3297
- (R00586/SERAT): acetyl-CoA + L-Serine <=> CoA + O-acetyl-L-serine [cytoplasm]. Genes: MA1032 or MA2737 or MA3442 or MA2721
- (ACLS): 2 pyruvate => CO2 + (S)-2-Acetolactate [cytoplasm]. Genes: MA1958 or MA3791 or MA3792 or MA1354 or (MA1958 and MA3854)
- (GLNTRAT): ATP + L-Glutamyl-tRNA(Glu) + L-Glutamine + H2O => ADP + L-Glutaminyl-tRNA(Gln) + phosphate + L-Glutamate [cytoplasm]. Genes: (MA2862 and MA4522) or (MA4523 and MA4524)
- (METS): (6S)-5-methyl-5,6,7,8-tetrahydrofolate + L-Homocysteine => (6S)-5,6,7,8-tetrahydrofolate + L-Methionine [cytoplasm]. Genes: MA0053 or MA0054 or MA3549
- (VALTRS): ATP + a tRNAVal + L-Valine => diphosphate + AMP + L-Valyl-tRNA(Val) [cytoplasm]. Genes: MA2431 or MA3052
- (RPI): alpha-D-ribofuranose 5-phosphate <=> D-Ribulose 5-phosphate [cytoplasm]. Genes: MA1683
- (MI1PS): D-glucose 6-phosphate => 1D-myo-Inositol 1-phosphate [cytoplasm]. Genes: MA0075 or MA2253
- (PSP_L): O-Phospho-L-serine + H2O => phosphate + L-Serine [cytoplasm]. Genes: MA0678 or MA3235 or MA4428 or MA4429
- (R00327): acetate + D-Glucose <=> 6-O-acetyl-beta-D-glucose + H2O [cytoplasm]. Genes: MA2629
- (VALTA): 2-oxoglutarate + L-Valine <=> 3-methyl-2-oxobutanoate + L-Glutamate [cytoplasm]. Genes: MA4349
- (THZPSN): ATP + 1-deoxy-D-xylulose 5-phosphate + L-Cysteine + L-Tyrosine => 4-hydroxybenzyl alcohol + diphosphate + AMP + CO2 + 4-methyl-5-(2-phosphooxyethyl)-thiazole + L-Alanine + H2O [cytoplasm]. Genes: MA0255 and MA1466
- (GMPS2): XMP + ATP + L-Glutamine + H2O => GMP + diphosphate + AMP + L-Glutamate [cytoplasm]. Genes: MA1151 or MA2696 or MA2966 or MA4511 or MA4590
- (HISTRS): ATP + a tRNAHis + L-Histidine => diphosphate + AMP + L-Histidyl-tRNA(His) [cytoplasm]. Genes: MA0943
- (R00411): N-succinyl-L-glutamate + H2O <=> succinate + L-Glutamate [cytoplasm]. Genes: MA3709 or MA3747
- (CYSSr): hydrogen sulfide + O-acetyl-L-serine <=> acetate + L-Cysteine [cytoplasm]. Genes: MA2720
- (GLCGSD): alpha-maltotetraose + H2O => D-Glucose [cytoplasm]. Genes: MA1190 or MA2000 or MA4050
